Molybdopterin biosynthesis in Hydrotalea sandarakina

Class: Cofactor biosynthesis. Proteins placed by automatic annotation (unreviewed entries).

Member: molybdopterin molybdotransferase (EC 2.10.1.1). Genes: LX80_02642 (A0A2W7SB49)
  adenylyl-molybdopterin + molybdate = Mo-molybdopterin + AMP + H(+) [RHEA:35047]
Member: GTP 3',8-cyclase (EC 4.1.99.22). Genes: LX80_02643 (A0A2W7RM62)
  GTP + AH2 + S-adenosyl-L-methionine = (8S)-3',8-cyclo-7,8-dihydroguanosine 5'-triphosphate + 5'-deoxyadenosine + L-methionine + A + H(+) [RHEA:49576]
Other members. Genes: LX80_02637 (A0A2W7RNM0)
